Organism: Lentzea fradiae. Proteins placed by automatic annotation (unreviewed entries).

Other members. Genes: SAMN05216553_112148 (A0A1G7XR54)

Pathway: Fe-Mo cofactor biosynthesis (cofactor biosynthesis) in Lentzea fradiae.
